L-leucine biosynthesis in Roseateles depolymerans

Class: Amino-acid biosynthesis. Proteins placed by automatic annotation (unreviewed entries).

Sub-pathway: L-leucine from 3-methyl-2-oxobutanoate
Step 1 of 4: 2-isopropylmalate synthase (EC 2.3.3.13). Genes: leuA (RD2015_1444, A0A0U3MEK2), leuA (RD2015_1443, A0A0U3N124)
  3-methyl-2-oxobutanoate + acetyl-CoA + H2O = (2S)-2-isopropylmalate + CoA + H(+) [RHEA:21524]
Step 2 of 4: 3-isopropylmalate dehydratase (EC 4.2.1.33). Genes: leuC (RD2015_2291, A0A0U3MR58), leuD (RD2015_2292, A0A0U3N3J4)
  (2R,3S)-3-isopropylmalate = (2S)-2-isopropylmalate [RHEA:32287]
Step 3 of 4: 3-isopropylmalate dehydrogenase (EC 1.1.1.85). Genes: leuB (RD2015_2293, A0A0U3MGY2)
  (2R,3S)-3-isopropylmalate + NAD(+) = 4-methyl-2-oxopentanoate + CO2 + NADH [RHEA:32271]
Step 4 of 4: branched-chain-amino-acid transaminase (EC 2.6.1.42). Genes: ilvE (RD2015_245, A0A0U3MB86)
  L-leucine + 2-oxoglutarate = 4-methyl-2-oxopentanoate + L-glutamate [RHEA:18321]
  L-valine + 2-oxoglutarate = 3-methyl-2-oxobutanoate + L-glutamate [RHEA:24813]
  L-isoleucine + 2-oxoglutarate = (S)-3-methyl-2-oxopentanoate + L-glutamate [RHEA:24801]
